MapMan bin: Amino acid metabolism > biosynthesis > pyruvate family > pyruvate-derived amino acids > dihydroxy-acid dehydratase
Species: Malus domestica
Database: MapMan bin assignment (PLAZA 5.0)
Identifier: 4.1.3.2.3
Parent bin: Amino acid metabolism > biosynthesis > pyruvate family > pyruvate-derived amino acids

Genes assigned to this bin (1):
- MD04G1003600
